Organism: Oryzias sinensis. Proteins placed by automatic annotation (unreviewed entries).

Sub-pathway: betaine aldehyde from choline (cytochrome c reductase route)
Step 1 of 1: choline dehydrogenase (EC 1.1.99.1). Genes: ENSOSIG00000023791.1 (A0A8C8A1H5)
  choline + A = betaine aldehyde + AH2 [RHEA:17433]

Pathway: betaine biosynthesis via choline pathway (amine and polyamine biosynthesis) in Oryzias sinensis.
